MapMan bin: Nutrient uptake > metal homeostasis > iron > chelation-based strategy uptake
Species: Arabidopsis thaliana
Database: MapMan bin assignment (PLAZA 5.0)
Identifier: 25.4.2.2
Parent bin: Nutrient uptake > metal homeostasis > iron
Child terms with annotated genes: Nutrient uptake > metal homeostasis > iron > chelation-based strategy uptake > phytosiderophore biosynthesis (5); Nutrient uptake > metal homeostasis > iron > chelation-based strategy uptake > ferric cation-chelator transporter (YSL) (8); Nutrient uptake > metal homeostasis > iron > chelation-based strategy uptake > iron-mobilizing coumarin biosynthesis (3)

Nutrient uptake > metal homeostasis > iron > chelation-based strategy uptake > phytosiderophore biosynthesis (5):
- NAS1 (nicotianamine synthase 1)
- NAS4 (nicotianamine synthase 4)
- NAS3 (nicotianamine synthase 3)
- NAS2 (nicotianamine synthase 2)
- AT4G26483 (nicotianamine synthase)

Nutrient uptake > metal homeostasis > iron > chelation-based strategy uptake > ferric cation-chelator transporter (YSL) (8):
- YSL1 (YELLOW STRIPE like 1)
- YSL2 (YELLOW STRIPE like 2)
- YSL3 (YELLOW STRIPE like 3)
- YSL4 (YELLOW STRIPE like 4)
- YSL5 (YELLOW STRIPE like 5)
- YSL6 (YELLOW STRIPE like 6)
- YSL7 (YELLOW STRIPE like 7)
- YSL8 (YELLOW STRIPE like 8)

Nutrient uptake > metal homeostasis > iron > chelation-based strategy uptake > iron-mobilizing coumarin biosynthesis (3):
AT3G12900, AT1G55290, AT3G13610
